Ubiquinone biosynthesis in Diceros bicornis minor

Class: Cofactor biosynthesis. Proteins placed by automatic annotation (unreviewed entries).

Member: 4-hydroxybenzoate polyprenyltransferase (EC 2.5.1.39). Genes: COQ2 (HPG69_001338, A0A7J7FFD6)
  an all-trans-polyprenyl diphosphate + 4-hydroxybenzoate = a 4-hydroxy-3-(all-trans-polyprenyl)benzoate + diphosphate [RHEA:44504]
  all-trans-decaprenyl diphosphate + 4-hydroxybenzoate = 4-hydroxy-3-(all-trans-decaprenyl)benzoate + diphosphate [RHEA:44564]
  all-trans-nonaprenyl diphosphate + 4-hydroxybenzoate = 4-hydroxy-3-(all-trans-nonaprenyl)benzoate + diphosphate [RHEA:17709]
Member: 4-hydroxybenzoate polyprenyltransferase (EC 2.5.1.39). Genes: HPG69_011985 (A0A7J7EEB7)
  all-trans-decaprenyl diphosphate + 4-hydroxybenzoate = 4-hydroxy-3-(all-trans-decaprenyl)benzoate + diphosphate [RHEA:44564]
  menadiol + (2E,6E,10E)-geranylgeranyl diphosphate = menaquinol-4 + diphosphate [RHEA:74083]
Member: 2-methoxy-6-polyprenyl-1,4-benzoquinol methylase (EC 2.1.1.201). Genes: COQ5 (HPG69_019247, A0A7J7FNG6)
  2-methoxy-6-(all-trans-decaprenyl)benzene-1,4-diol + S-adenosyl-L-methionine = 5-methoxy-2-methyl-3-(all-trans-decaprenyl)benzene-1,4-diol + S-adenosyl-L-homocysteine + H(+) [RHEA:44764]
Member: 3-demethoxyubiquinol 3-hydroxylase (EC 1.14.99.60). Genes: COQ7 (HPG69_011796, A0A7J7ESE0)
  a 5-methoxy-2-methyl-3-(all-trans-polyprenyl)benzene-1,4-diol + AH2 + O2 = a 3-demethylubiquinol + A + H2O [RHEA:50908]
Member: 3-demethylubiquinol 3-O-methyltransferase (EC 2.1.1.64); polyprenyldihydroxybenzoate methyltransferase (EC 2.1.1.114). Genes: COQ3 (HPG69_014257, A0A7J7EW07)
  a 3-demethylubiquinone + S-adenosyl-L-methionine = a ubiquinone + S-adenosyl-L-homocysteine [RHEA:81215]
  3-demethylubiquinol-10 + S-adenosyl-L-methionine = ubiquinol-10 + S-adenosyl-L-homocysteine + H(+) [RHEA:44412]
  3,4-dihydroxy-5-(all-trans-decaprenyl)benzoate + S-adenosyl-L-methionine = 4-hydroxy-3-methoxy-5-(all-trans-decaprenyl)benzoate + S-adenosyl-L-homocysteine + H(+) [RHEA:44492]
Member: 4-hydroxy-3-polyprenylbenzoate 5-hydroxylase (EC 1.14.15.45); 2-methoxy-6-polyprenylphenol 4-hydroxylase (EC 1.14.15.46). Genes: COQ6 (HPG69_013231, A0A7J7F5C2)
  4-hydroxy-3-(all-trans-decaprenyl)benzoate + 2 reduced [2Fe-2S]-[ferredoxin] + O2 + 2 H(+) = 3,4-dihydroxy-5-(all-trans-decaprenyl)benzoate + 2 oxidized [2Fe-2S]-[ferredoxin] + H2O [RHEA:81259]
  2-methoxy-6-(all-trans-decaprenyl)phenol + 2 reduced [2Fe-2S]-[ferredoxin] + O2 + 2 H(+) = 2-methoxy-6-(all-trans-decaprenyl)benzene-1,4-diol + 2 oxidized [2Fe-2S]-[ferredoxin] + H2O [RHEA:81295]
Member: 4-hydroxy-3-methoxy-5-polyprenylbenzoate decarboxylase (EC 4.1.1.130). Genes: COQ4 (HPG69_016595, A0A7J7FJH8)
  4-hydroxy-3-methoxy-5-(all-trans-decaprenyl)benzoate + H(+) = 2-methoxy-6-(all-trans-decaprenyl)phenol + CO2 [RHEA:81275]
Other members. Genes: HPG69_002611 (A0A7J7EUE2), HPG69_000273 (A0A7J7EV27)
